Isoleucine, leucine, valine biosynthesis in Mobiluncus curtisii ATCC 43063

Genome GCF_000196535.1 (Actinomycetota); 9 of 11 orthologous groups present.

- IlvB, Acetolactate synthase large subunit (COG0028; EC 2.2.1.6): HMPREF0573_RS07225 (WP_013189412.1, 613 aa)
  2 pyruvate + H(+) = (2S)-2-acetolactate + CO2
- IlvH, Acetolactate synthase small subunit (COG0440; EC 2.2.1.6): HMPREF0573_RS07230 (WP_004007013.1, 167 aa)
  2 pyruvate + H(+) = (2S)-2-acetolactate + CO2
- IlvC, Ketol-acid reductoisomerase (COG0059; EC 1.1.1.86): HMPREF0573_RS07235 (WP_004007012.1, 342 aa)
  (1) (2R)-2,3-dihydroxy-3-methylbutanoate + NADP(+) = (2S)-2-acetolactate + NADPH + H(+). (2) (2R,3R)-2,3-dihydroxy-3-methylpentanoate + NADP(+) = (S)-2-ethyl-2-hydroxy-3-oxobutanoate + NADPH + H(+)
- IlvD, Dihydroxyacid dehydratase (COG0129; EC 4.2.1.9): HMPREF0573_RS05780 (WP_013189188.1, 626 aa)
  (2R)-2,3-dihydroxy-3-methylbutanoate = 3-methyl-2-oxobutanoate + H2O
- LeuA, Isopropylmalate synthase (COG0119; EC 2.3.3.13): HMPREF0573_RS07270 (WP_004007005.1, 542 aa), HMPREF0573_RS07290 (WP_041798026.1, 599 aa)
  3-methyl-2-oxobutanoate + acetyl-CoA + H2O = (2S)-2-isopropylmalate + CoA + H(+)
- LeuC, 3-isopropylmalate dehydratase large subunit (COG0065; EC 4.2.1.33): HMPREF0573_RS05845 (WP_013189197.1, 466 aa)
  (2R,3S)-3-isopropylmalate = (2S)-2-isopropylmalate
- LeuD, 3-isopropylmalate dehydratase small subunit (COG0066; EC 4.2.1.33): HMPREF0573_RS05850 (WP_004009136.1, 212 aa)
  (2R,3S)-3-isopropylmalate = (2S)-2-isopropylmalate
- IlvE, Branched-chain amino acid aminotransferase (COG0115; EC 2.6.1.42): HMPREF0573_RS07250 (WP_013189414.1, 375 aa)
  L-leucine + 2-oxoglutarate = 4-methyl-2-oxopentanoate + L-glutamate
- AspB, Alanine aminotransferase (COG0436; EC 2.6.1.2): HMPREF0573_RS04125 (WP_236585805.1, 382 aa), HMPREF0573_RS05620 (WP_041797985.1, 401 aa)
  L-alanine + 2-oxoglutarate = pyruvate + L-glutamate
Not found in this genome: IlvA (COG1171), TyrB (COG1448)
